Pathway: Carotenoid biosynthesis - Peteryoungia desertarenae
KEGG pathway pdes00906
Organism: Peteryoungia desertarenae (Prokaryotes > Bacteria > Alphaproteobacteria > Peteryoungia)
Genes are placed on KEGG's reference pathway by orthology. The organism may not use every step.
Only part of this genome's gene assignments is listed here.
Class: Metabolism > Metabolism of terpenoids and polyketides

Lycopene biosynthesis, geranylgeranyl-PP => lycopene (module M00097, complete in this genome):
(1) Geranylgeranyl diphosphate => Prephytoene diphosphate. 2 Geranylgeranyl diphosphate <=> Diphosphate + Prephytoene diphosphate (R02065, EC 2.5.1.32). Catalysed by 15-cis-phytoene synthase: FE840_002290, FE840_012565.
(2) Prephytoene diphosphate => 15-cis-Phytoene. Prephytoene diphosphate <=> Diphosphate + 15-cis-Phytoene (R04218, EC 2.5.1.32). Catalysed by 15-cis-phytoene synthase: FE840_002290, FE840_012565.
(3) 15-cis-Phytoene => 15,9'-dicis-Phytofluene. Reaction R09653.
(4) 15,9'-dicis-Phytofluene => 9,15,9'-tricis-zeta-Carotene. Reaction R09654.
(5) 9,15,9'-tricis-zeta-Carotene => 9,9'-dicis-zeta-Carotene. Reaction R09655.
(6) 9,9'-dicis-zeta-Carotene => 7,9,9'-tricis-Neurosporene. Reaction R09656.
(7) 7,9,9'-tricis-Neurosporene => 7,9,7',9'-tetracis-Lycopene. Reaction R09658.
(8) 7,9,7',9'-tetracis-Lycopene => Lycopene. Reaction R07512.
(9) From the product of step 2: 15-cis-Phytoene => all-trans-Phytofluene. 15-cis-Phytoene + Acceptor <=> all-trans-Phytofluene + Reduced acceptor (R09692, EC 1.3.99.28, 1.3.99.29, 1.3.99.31). Catalysed by phytoene desaturase: FE840_002285.
(10) all-trans-Phytofluene => all-trans-zeta-Carotene. all-trans-Phytofluene + Acceptor <=> all-trans-zeta-Carotene + Reduced acceptor (R04787, EC 1.3.99.28, 1.3.99.29, 1.3.99.31). Catalysed by phytoene desaturase: FE840_002285.
(11) all-trans-zeta-Carotene => all-trans-Neurosporene. all-trans-zeta-Carotene + Reduced acceptor + Oxygen <=> all-trans-Neurosporene + 2 H2O + Acceptor (R04798, EC 1.3.99.26, 1.3.99.28, 1.3.99.31). Catalysed by phytoene desaturase: FE840_002285.
(12) all-trans-Neurosporene => Lycopene. all-trans-Neurosporene + Reduced acceptor + Oxygen <=> Lycopene + Acceptor + 2 H2O (R04800, EC 1.3.99.26, 1.3.99.31). Catalysed by phytoene desaturase: FE840_002285.

Spirilloxanthin biosynthesis, bacteria, lycopene => spirilloxanthin (module M01039, complete in this genome):
(1) Lycopene => 1-Hydroxy-1,2-dihydrolycopene. Lycopene + H2O <=> 1-Hydroxy-1,2-dihydrolycopene (R07519, EC 4.2.1.131). Catalysed by carotenoid 1,2-hydratase: FE840_002300.
(2) 1-Hydroxy-1,2-dihydrolycopene => 3,4-Dehydrorhodopin. 1-Hydroxy-1,2-dihydrolycopene + Acceptor <=> 3,4-Dehydrorhodopin + Reduced acceptor (R07520, EC 1.3.99.27). Catalysed by 1-hydroxycarotenoid 3,4-desaturase: crtI (FE840_002305).
(3) 3,4-Dehydrorhodopin => Anhydrorhodovibrin. 3,4-Dehydrorhodopin + S-Adenosyl-L-methionine <=> Anhydrorhodovibrin + S-Adenosyl-L-homocysteine (R07521, EC 2.1.1.210). Catalysed by demethylspheroidene O-methyltransferase: FE840_002315.
(4) Anhydrorhodovibrin => Rhodovibrin. Anhydrorhodovibrin + H2O <=> Rhodovibrin (R07522, EC 4.2.1.131). Catalysed by carotenoid 1,2-hydratase: FE840_002300.
(5) Rhodovibrin <=> Hydroxyspirilloxanthin (R07523, EC 1.3.99.27). Catalysed by 1-hydroxycarotenoid 3,4-desaturase: crtI.
(6) Hydroxyspirilloxanthin => Spirilloxanthin. Hydroxyspirilloxanthin + S-Adenosyl-L-methionine <=> Spirilloxanthin + S-Adenosyl-L-homocysteine (R07524, EC 2.1.1.210). Catalysed by demethylspheroidene O-methyltransferase: FE840_002315.

Further reactions:
gamma-Carotene => 1'-Hydroxy-gamma-carotene. gamma-Carotene + H2O <=> 1'-Hydroxy-gamma-carotene (R07516, EC 4.2.1.131). Catalysed by carotenoid 1,2-hydratase: FE840_002300.
1'-Hydroxy-1',2'-dihydro-beta,psi-caroten-4'-one => Thiothece-474. 1'-Hydroxy-1',2'-dihydro-beta,psi-caroten-4'-one + S-Adenosyl-L-methionine <=> Thiothece-474 + S-Adenosyl-L-homocysteine (R12753, EC 2.1.1.210). Catalysed by demethylspheroidene O-methyltransferase: FE840_002315.
Prephytoene diphosphate => 15-cis-Phytoene. Prephytoene diphosphate <=> all-trans-Phytoene + Diphosphate (R07270, EC 2.5.1.32). Catalysed by 15-cis-phytoene synthase: FE840_002290, FE840_012565.
all-trans-Neurosporene => Chloroxanthin. all-trans-Neurosporene + H2O <=> Chloroxanthin (R07532, EC 4.2.1.131). Catalysed by carotenoid 1,2-hydratase: FE840_002300.
Chloroxanthin => 3,4-Dihydrospheroidene. Chloroxanthin + S-Adenosyl-L-methionine <=> 3,4-Dihydrospheroidene + S-Adenosyl-L-homocysteine (R07533, EC 2.1.1.210). Catalysed by demethylspheroidene O-methyltransferase: FE840_002315.
Chloroxanthin <=> Demethylspheroidene (R07534, EC 1.3.99.27). Catalysed by 1-hydroxycarotenoid 3,4-desaturase: crtI.
Demethylspheroidene => Spheroidene. Demethylspheroidene + S-Adenosyl-L-methionine <=> Spheroidene + S-Adenosyl-L-homocysteine (R07535, EC 2.1.1.210). Catalysed by demethylspheroidene O-methyltransferase: FE840_002315.
Spheroidene => Hydroxyspheroidene. Spheroidene + H2O <=> Hydroxyspheroidene (R07536, EC 4.2.1.131). Catalysed by carotenoid 1,2-hydratase: FE840_002300.
Spheroidenone => Hydroxyspheroidenone. Spheroidenone + H2O <=> Hydroxyspheroidenone (R07539, EC 4.2.1.131). Catalysed by carotenoid 1,2-hydratase: FE840_002300.
1-Hydroxy-1,2-dihydrolycopene => 3,4-Dihydroanhydrorhodovibrin. 1-Hydroxy-1,2-dihydrolycopene + S-Adenosyl-L-methionine <=> 3,4-Dihydroanhydrorhodovibrin + S-Adenosyl-L-homocysteine (R07527, EC 2.1.1.210). Catalysed by demethylspheroidene O-methyltransferase: FE840_002315.
3,4-Dihydroanhydrorhodovibrin => 3',4'-Dihydrorhodovibrin. 3,4-Dihydroanhydrorhodovibrin + H2O <=> 3',4'-Dihydrorhodovibrin (R07528, EC 4.2.1.131). Catalysed by carotenoid 1,2-hydratase: FE840_002300.
3',4'-Dihydrorhodovibrin => 3,4,3',4'-Tetrahydrospirilloxanthin. 3',4'-Dihydrorhodovibrin + S-Adenosyl-L-methionine <=> 3,4,3',4'-Tetrahydrospirilloxanthin + S-Adenosyl-L-homocysteine (R07529, EC 2.1.1.210). Catalysed by demethylspheroidene O-methyltransferase: FE840_002315.
Chlorobactene => Hydroxychlorobactene. Chlorobactene + H2O <=> Hydroxychlorobactene (R07543, EC 4.2.1.131). Catalysed by carotenoid 1,2-hydratase: FE840_002300.
1'-Hydroxy-gamma-carotene <=> 1'-Hydroxytorulene (R07517, EC 1.14.99.-). Catalysed by 1-hydroxycarotenoid 3,4-desaturase: crtI.

Modules complete in this genome:
Lycopene biosynthesis, geranylgeranyl-PP => lycopene (M00097)
Spirilloxanthin biosynthesis, bacteria, lycopene => spirilloxanthin (M01039)
